A KEGG organism pathway
Organism: Raphanus sativus (radish) (Eukaryotes > Plants > Eudicots > Mustard family)
Derived from the reference map by orthology, which does not show that the pathway is active here.

Genes
  108812016: ATPase GET3B [K01551; EC 7.3.2.7, 7.3.-.-]
  108839957: LOW QUALITY PROTEIN: ATPase GET3C [K01551; EC 7.3.2.7, 7.3.-.-]
  108859235: LOW QUALITY PROTEIN: ATPase GET3B [K01551; EC 7.3.2.7, 7.3.-.-]
  108861447: ATPase GET3A [K01551; EC 7.3.2.7, 7.3.-.-]
  130496846: ATPase GET3B [K01551; EC 7.3.2.7, 7.3.-.-]
  108822931: LOW QUALITY PROTEIN: protein translocase subunit SECA2, chloroplastic [K03070; EC 7.4.2.8]
  108845755: protein translocase subunit SECA1, chloroplastic [K03070; EC 7.4.2.8]
  130506785: protein translocase subunit SECA1, chloroplastic [K03070; EC 7.4.2.8]
  130507346: protein translocase subunit SECA1, chloroplastic-like [K03070; EC 7.4.2.8]
  108812286: probable thylakoidal processing peptidase 2, chloroplastic [K03100; EC 3.4.21.89]
  108855789: thylakoidal processing peptidase 1, chloroplastic [K03100; EC 3.4.21.89]
  108857034: chloroplast processing peptidase [K03100; EC 3.4.21.89]
  108857406: probable thylakoidal processing peptidase 2, chloroplastic [K03100; EC 3.4.21.89]
  130509554: probable thylakoidal processing peptidase 2, chloroplastic [K03100; EC 3.4.21.89]
  108817655: signal recognition particle subunit SRP54, chloroplastic [K03106; EC 3.6.5.4]
  108823068: signal recognition particle subunit SRP54 3 [K03106; EC 3.6.5.4]
  108824365: signal recognition particle subunit SRP54 1 isoform X1 [K03106; EC 3.6.5.4]
  108834847: signal recognition particle subunit SRP54 3 [K03106; EC 3.6.5.4]
  108843405: signal recognition particle subunit SRP54, chloroplastic [K03106; EC 3.6.5.4]
  108843716: signal recognition particle subunit SRP54 3 [K03106; EC 3.6.5.4]
  108812263: fused signal recognition particle receptor [K03110]
  108825522: sec-independent protein translocase protein TatA [K03116]
  108849435: sec-independent protein translocase protein TatA [K03116]
  108806946: sec-independent protein translocase protein TatC [K03118]
  108812770: sec-independent protein translocase protein TatC [K03118]
  108806207: ALBINO3-like protein 1, chloroplastic [K03217]
  108857243: mitochondrial inner membrane protein OXA1 [K03217]
  108806917: protein transport protein Sec61 subunit gamma-3 [K07342]
  108839302: protein transport protein Sec61 subunit gamma-1 [K07342]
  108840034: protein transport protein Sec61 subunit gamma-1 [K07342]
  108841900: protein transport protein Sec61 subunit gamma-1 [K07342]
  108846097: protein transport protein Sec61 subunit gamma-1 [K07342]
  108851599: protein transport protein Sec61 subunit gamma-1 [K07342]
  130502598: protein transport protein Sec61 subunit gamma-1 [K07342]
  130504367: protein transport protein Sec61 subunit gamma-1 [K07342]
  108807197: protein transport protein Sec61 subunit beta [K09481]
  108816073: protein transport protein Sec61 subunit beta [K09481]
  108837007: protein transport protein Sec61 subunit beta [K09481]
  108844341: protein transport protein Sec61 subunit beta [K09481]
  108845772: protein transport protein Sec61 subunit beta [K09481]
  130499582: protein transport protein Sec61 subunit beta-like [K09481]
  108829639: heat shock 70 kDa protein BIP2 [K09490; EC 5.6.1.10]
  108847031: heat shock 70 kDa protein BIP2 [K09490; EC 5.6.1.10]
  108847038: heat shock 70 kDa protein BIP2 [K09490; EC 5.6.1.10]
  108861901: heat shock 70 kDa protein BIP2 [K09490; EC 5.6.1.10]
  108863279: LOW QUALITY PROTEIN: heat shock 70 kDa protein BIP3 [K09490; EC 5.6.1.10]
  108817932: dnaJ protein ERDJ2A [K09540]
  108841737: dnaJ protein ERDJ2B [K09540]
  108815898: uncharacterized protein LOC108815898 [K09647; EC 3.4.21.-]
  108817687: uncharacterized protein LOC108817687 [K09647; EC 3.4.21.-]
  108846896: uncharacterized protein LOC108846896 [K09647; EC 3.4.21.-]
  108810634: uncharacterized protein LOC108810634 [K09648; EC 3.4.21.-]
  108862293: uncharacterized protein LOC108862293 [K09648; EC 3.4.21.-]
  108805876: preprotein translocase subunit SCY1, chloroplastic [K10956]
  108807693: uncharacterized protein LOC108807693 [K10956]
  108813405: uncharacterized protein LOC108813405 [K10956]
  108830827: uncharacterized protein LOC108830827 [K10956]
  108832365: uncharacterized protein LOC108832365 [K10956]
  108847860: uncharacterized protein LOC108847860 [K10956]
  108835576: uncharacterized protein LOC108835576 isoform X1 [K12272]
  108829068: uncharacterized protein LOC108829068 isoform X1 [K12275]
  108858861: uncharacterized protein LOC108858861 [K12275]
  108862238: uncharacterized protein LOC108862238 [K12275]
  130504241: uncharacterized protein LOC130504241 [K12275]
  108849850: signal peptidase complex subunit 3B [K12948; EC 3.4.-.-]
  108859182: signal peptidase complex subunit 3A [K12948; EC 3.4.-.-]
  108862116: signal peptidase complex subunit 3A [K12948; EC 3.4.-.-]
  108806220: uncharacterized protein LOC108806220 [K13280; EC 3.4.21.89]
  108836551: uncharacterized protein LOC108836551 isoform X1 [K13280; EC 3.4.21.89]
  108850874: uncharacterized protein LOC108850874 [K13280; EC 3.4.21.89]
  108859151: uncharacterized protein LOC108859151 [K13280; EC 3.4.21.89]
  108863112: uncharacterized protein LOC108863112 [K13280; EC 3.4.21.89]
  130501912: uncharacterized protein LOC130501912 [K13280; EC 3.4.21.89]
  108818383: small glutamine-rich tetratricopeptide repeat-containing protein 2 isoform X1 [K16365]
  108841373: protein GET1-like [K22384]
  108850157: protein GET1-like isoform X1 [K22384]
  130506824: protein GET1-like [K22384]
  130506827: protein GET1-like isoform X1 [K22384]
  130506912: protein GET1 isoform X1 [K22384]
  108827800: protein GET4 [K23387]
  108862353: protein GET4 isoform X1 [K23387]

Name of this pathway: Protein export - Raphanus sativus (radish)
KEGG pathway rsz03060
Class: Genetic Information Processing > Folding, sorting and degradation
